Cell cycle organisation > cell cycle control > regulation > MuvB/DREAM regulatory complexes > E2F-DP dimer > component E2F
Carpinus fangiana, MapMan bin assignment (PLAZA 5.0)

Identifier: 13.1.2.1.4.1
Parent bin: Cell cycle organisation > cell cycle control > regulation > MuvB/DREAM regulatory complexes > E2F-DP dimer

Genes assigned to this bin (3):
- Cfa009968
- Cfa013940
- Cfa016670
